MapMan bin: Coenzyme metabolism > pyridoxalphosphate biosynthesis > salvage biosynthetic pathway > pyridoxal kinase (SNO1/SOS4)
Species: Allium sativum
Database: MapMan bin assignment (PLAZA 5.0)
Identifier: 7.7.2.1
Parent bin: Coenzyme metabolism > pyridoxalphosphate biosynthesis > salvage biosynthetic pathway

Genes assigned to this bin (1):
- Asa8G05737
